Organism: Drosophila yakuba. Proteins placed by automatic annotation (unreviewed entries).

Sub-pathway: selenocysteinyl-tRNA(Sec) from L-seryl-tRNA(Sec) (archaeal/eukaryal route)
Step 2 of 2: O-phospho-L-seryl-tRNA(Sec):L-selenocysteinyl-tRNA synthase (EC 2.9.1.2). Genes: Dyak\GE10142 (Dyak_GE10142, B4PUU4)
  O-phospho-L-seryl-tRNA(Sec) + selenophosphate + H2O = L-selenocysteinyl-tRNA(Sec) + 2 phosphate [RHEA:25041]

Pathway: selenocysteinyl-tRNA(Sec) biosynthesis (aminoacyl-trna biosynthesis) in Drosophila yakuba.
